One subsystem of Path2Models BMID000000141130, a genome-scale metabolic model of Leuconostoc sp. (strain C2): 9 reactions and 15 genes.
The model assigns no subsystems; reactions are grouped by the KEGG pathway of their KEGG reaction, so a group may be only a fragment of its pathway. Arrows are two-way because the pipeline did not curate directions.

1. 6-phospho-D-gluconate:NADP+ 2-oxidoreductase (decarboxylating), EC 1.1.1.-, 1.1.1.44
   CO(2) + D-ribulose 5-phosphate(2-) + NADPH <-> 6-phosphonatooxy-D-gluconate + NADP(+)  (intracellular)
   Genes: LGMK_00260 or LGMK_01770 or MetaCyc_GHM6_54_MONOMER or MetaCyc_GHM6_355_MONOMER

2. D-glucose-6-phosphate:NADP+ 1-oxidoreductase, EC 1.1.1.49
   H(+) + 6-O-phosphono-D-glucono-1,5-lactone + NADPH <-> NADP(+) + beta-D-glucose 6-phosphate(2-)  (intracellular)
   Genes: LGMK_08495 or MetaCyc_GHM6_1761_MONOMER

3. glutathione:NADP+ oxidoreductase, EC 1.6.4.2, 1.8.1.7
   H(+) + glutathione disulfide(2-) + NADPH <-> NADP(+) + 2 glutathione  (intracellular)
   Genes: LGMK_06155 or LGMK_08260 or MetaCyc_GHM6_1264_MONOMER or MetaCyc_GHM6_1713_MONOMER

4. glutathione:hydrogen-peroxide oxidoreductase, EC 1.11.1.9
   hydrogen peroxide + 2 glutathione <-> glutathione disulfide(2-) + 2 H2O  (intracellular)
   Genes: LGMK_02330 or MetaCyc_GHM6_467_MONOMER

5. glutathione:lipid-hydroperoxide oxidoreductase, EC 1.11.1.12
   lipid + glutathione disulfide(2-) + 2 H2O <-> alkyl hydroperoxide + 2 glutathione  (intracellular)
   Genes: MetaCyc_GHM6_467_MONOMER

6. gamma-L-glutamyl-L-cysteine:glycine ligase (ADP-forming), EC 6.3.2.3
   H(+) + glutathione + ADP + phosphate <-> glycine + ATP + L-gamma-glutamyl-L-cysteinate(1-)  (intracellular)
   Genes: MetaCyc_GHM6_1787_MONOMER

7. L-glutamate:L-cysteine gamma-ligase (ADP-forming), EC 6.3.2.2
   H(+) + L-gamma-glutamyl-L-cysteinate(1-) + ADP + phosphate <-> ATP + L-cysteine zwitterion + L-glutamate  (intracellular)
   Genes: LGMK_08625 or MetaCyc_GHM6_1787_MONOMER

8. L-cysteinylglycine dipeptidase, EC 3.4.11.1, 3.4.11.2, 3.4.11.23, 3.4.13.-, 3.4.13.18, 3.4.13.3
   H2O + L-cysteinylglycine <-> glycine + L-cysteine zwitterion  (intracellular)
   Genes: LGMK_00110

9. R04951, EC 3.4.11.1, 3.4.11.2, 3.4.11.23, 3.4.13.-
   H2O + R-S-Cysteinylglycine <-> S-alkyl-L-cysteine + glycine  (intracellular)
   Genes: LGMK_00110

Subsystem: Glutathione metabolism